MapMan bin: Solute transport > channels > CorA family > metal cation transporter (CorA)
Species: Capsicum annuum
Database: MapMan bin assignment (PLAZA 5.0)
Identifier: 24.3.3.2
Parent bin: Solute transport > channels > CorA family

Genes assigned to this bin (2):
- CAN.G2018.1
- CAN.G908.9
